# Redox homeostasis > glutathione-based redox regulation > glutathione degradation > gamma-glutamyl cyclotransferase

Organism: Glycine max
Source: MapMan bin assignment (MapMan store resource 533)

Genes assigned to this bin (3):
- LOC100305985 (uncharacterized LOC100305985)
- LOC100778704 (cation transport regulator-like protein 2-like)
- LOC100793027 (gamma-glutamylcyclotransferase 2-1)

Identifier: 10.3.2.1
Parent bin: Redox homeostasis > glutathione-based redox regulation > glutathione degradation
